Organism: Qiania dongpingensis. Proteins placed by automatic annotation (unreviewed entries).

Sub-pathway: D-ribose 5-phosphate from beta-D-ribopyranose
Step 2 of 2: ribokinase (EC 2.7.1.15). Genes: rbsK (H9Q78_07680, A0A7G9G0P3)
  D-ribose + ATP = D-ribose 5-phosphate + ADP + H(+) [RHEA:13697]

Pathway: D-ribose degradation (carbohydrate metabolism) in Qiania dongpingensis.
